Glycolysis in Kosmotoga pacifica

Class: Carbohydrate degradation. Proteins placed by automatic annotation (unreviewed entries).

Sub-pathway: D-glyceraldehyde 3-phosphate and glycerone phosphate from D-glucose
Step 2 of 4: glucose-6-phosphate isomerase (EC 5.3.1.9). Genes: pgi (IX53_02675, A0A0G2Z5L1)
  alpha-D-glucose 6-phosphate = beta-D-fructose 6-phosphate [RHEA:11816]
Step 3 of 4: diphosphate--fructose-6-phosphate 1-phosphotransferase (EC 2.7.1.90). Genes: pfp (IX53_00400, A0A0G2Z8Y8), pfp (IX53_06165, A0A0G2ZFC8)
  beta-D-fructose 6-phosphate + diphosphate = beta-D-fructose 1,6-bisphosphate + phosphate + H(+) [RHEA:13613]
Step 3 of 4: 6-phosphofructokinase (EC 2.7.1.11). Genes: pfkA (IX53_04560, A0A0G2Z9M2)
  beta-D-fructose 6-phosphate + ATP = beta-D-fructose 1,6-bisphosphate + ADP + H(+) [RHEA:16109]

Sub-pathway: D-glyceraldehyde 3-phosphate from glycerone phosphate
Step 1 of 1: triose-phosphate isomerase (EC 5.3.1.1). Genes: tpiA (IX53_02110, A0A0G2ZDT1)
  D-glyceraldehyde 3-phosphate = dihydroxyacetone phosphate [RHEA:18585]

Sub-pathway: pyruvate from D-glyceraldehyde 3-phosphate
Step 2 of 5: phosphoglycerate kinase (EC 2.7.2.3). Genes: pgk (IX53_02105, A0A0G2Z5B0), pgk (IX53_05905, A0A0G2ZBF3)
  (2R)-3-phosphoglycerate + ATP = (2R)-3-phospho-glyceroyl phosphate + ADP [RHEA:14801]
Step 3 of 5: phosphoglycerate mutase (2,3-diphosphoglycerate-dependent) (EC 5.4.2.11); phosphoglycerate mutase (2,3-diphosphoglycerate-independent) (EC 5.4.2.12). Genes: apgM (IX53_03275, A0A0G2ZBS7)
  (2R)-2-phosphoglycerate = (2R)-3-phosphoglycerate [RHEA:15901]
Step 4 of 5: phosphopyruvate hydratase (EC 4.2.1.11). Genes: eno (IX53_02225, A0A0G2Z9R5)
  (2R)-2-phosphoglycerate = phosphoenolpyruvate + H2O [RHEA:10164]
Step 5 of 5: pyruvate kinase (EC 2.7.1.40). Genes: IX53_08045 (A0A0G2ZCE1), IX53_04555 (A0A0G2ZED6)
  pyruvate + ATP = phosphoenolpyruvate + ADP + H(+) [RHEA:18157]
